A KEGG organism pathway
Organism: Tarenaya hassleriana (spider flower) (Eukaryotes > Plants > Eudicots > Caper family)
The steps and any description are KEGG's general ones. This genome's genes are matched to them by orthology.

Reaction sequence 1 (genes listed for only part of it)
Step 1: 5-Phospho-alpha-D-ribose 1-diphosphate + L-Glutamine => 5-Phosphoribosylamine. 5-Phosphoribosylamine + Diphosphate + L-Glutamate <=> L-Glutamine + 5-Phospho-alpha-D-ribose 1-diphosphate + H2O (R01072, EC 2.4.2.14). Catalysed by amidophosphoribosyltransferase: 104807871, 104807289, 104804340.
Step 2: 5-Phosphoribosylamine => 5'-Phosphoribosylglycinamide. ATP + 5-Phosphoribosylamine + Glycine <=> ADP + Orthophosphate + 5'-Phosphoribosylglycinamide (R04144, EC 6.3.4.13). Catalysed by phosphoribosylamine---glycine ligase: 104816783, 104816816.
Step 3: 5'-Phosphoribosylglycinamide => 5'-Phosphoribosyl-N-formylglycinamide. 10-Formyltetrahydrofolate + 5'-Phosphoribosylglycinamide <=> Tetrahydrofolate + 5'-Phosphoribosyl-N-formylglycinamide (R04325, EC 2.1.2.2). Catalysed by phosphoribosylglycinamide formyltransferase: 104812711.
Step 4: 5'-Phosphoribosyl-N-formylglycinamide => 2-(Formamido)-N1-(5'-phosphoribosyl)acetamidine. ATP + 5'-Phosphoribosyl-N-formylglycinamide + L-Glutamine + H2O <=> ADP + Orthophosphate + 2-(Formamido)-N1-(5'-phosphoribosyl)acetamidine + L-Glutamate (R04463, EC 6.3.5.3). Catalysed by phosphoribosylformylglycinamidine synthase: 104816583.
Step 5: 2-(Formamido)-N1-(5'-phosphoribosyl)acetamidine => Aminoimidazole ribotide. ATP + 2-(Formamido)-N1-(5'-phosphoribosyl)acetamidine <=> ADP + Orthophosphate + Aminoimidazole ribotide (R04208, EC 6.3.3.1). Catalysed by phosphoribosylformylglycinamidine cyclo-ligase: 104817470.
Step 6: Aminoimidazole ribotide => 5-Carboxyamino-1-(5-phospho-D-ribosyl)imidazole. Reaction R07404. No gene is listed for this step.
Step 7: 5-Carboxyamino-1-(5-phospho-D-ribosyl)imidazole <=> 1-(5-Phospho-D-ribosyl)-5-amino-4-imidazolecarboxylate. Reaction R07405. No gene is listed for this step.
- Alternative to steps 6-7: Aminoimidazole ribotide <=> 1-(5-Phospho-D-ribosyl)-5-amino-4-imidazolecarboxylate. 1-(5-Phospho-D-ribosyl)-5-amino-4-imidazolecarboxylate <=> Aminoimidazole ribotide + CO2 (R04209, EC 4.1.1.21). Catalysed by phosphoribosylaminoimidazole carboxylase: 104808027, 104799866.
Step 8: 1-(5-Phospho-D-ribosyl)-5-amino-4-imidazolecarboxylate <=> 1-(5'-Phosphoribosyl)-5-amino-4-(N-succinocarboxamide)-imidazole. ATP + 1-(5-Phospho-D-ribosyl)-5-amino-4-imidazolecarboxylate + L-Aspartate <=> ADP + Orthophosphate + 1-(5'-Phosphoribosyl)-5-amino-4-(N-succinocarboxamide)-imidazole (R04591, EC 6.3.2.6). Catalysed by phosphoribosylaminoimidazole-succinocarboxamide synthase: 104816870.
Step 9: 1-(5'-Phosphoribosyl)-5-amino-4-(N-succinocarboxamide)-imidazole <=> 1-(5'-Phosphoribosyl)-5-amino-4-imidazolecarboxamide. 1-(5'-Phosphoribosyl)-5-amino-4-(N-succinocarboxamide)-imidazole <=> Fumarate + 1-(5'-Phosphoribosyl)-5-amino-4-imidazolecarboxamide (R04559, EC 4.3.2.2). Catalysed by adenylosuccinate lyase: 104806141.
Step 10: 1-(5'-Phosphoribosyl)-5-amino-4-imidazolecarboxamide => 1-(5'-Phosphoribosyl)-5-formamido-4-imidazolecarboxamide. 10-Formyltetrahydrofolate + 1-(5'-Phosphoribosyl)-5-amino-4-imidazolecarboxamide <=> Tetrahydrofolate + 1-(5'-Phosphoribosyl)-5-formamido-4-imidazolecarboxamide (R04560, EC 2.1.2.3). Catalysed by phosphoribosylaminoimidazolecarboxamide formyltransferase / IMP cyclohydrolase: 104798558, 104814352.
Step 11: 1-(5'-Phosphoribosyl)-5-formamido-4-imidazolecarboxamide <=> IMP. IMP + H2O <=> 1-(5'-Phosphoribosyl)-5-formamido-4-imidazolecarboxamide (R01127, EC 3.5.4.10). Catalysed by phosphoribosylaminoimidazolecarboxamide formyltransferase / IMP cyclohydrolase: 104798558, 104814352.

Reaction sequence 2
Step 1: IMP => Xanthosine 5'-phosphate. IMP + NAD+ + H2O <=> Xanthosine 5'-phosphate + NADH + H+ (R01130, EC 1.1.1.205). Catalysed by IMP dehydrogenase: 104812383.
Step 2: Xanthosine 5'-phosphate => GMP. ATP + Xanthosine 5'-phosphate + Ammonia <=> AMP + Diphosphate + GMP (R01230, EC 6.3.5.2). Catalysed by GMP synthase (glutamine-hydrolysing): 104809396, 104817993. Alternatively: ATP + Xanthosine 5'-phosphate + L-Glutamine + H2O <=> AMP + Diphosphate + GMP + L-Glutamate (R01231, EC 6.3.5.2). Catalysed by GMP synthase (glutamine-hydrolysing): 104809396, 104817993.
Step 3: GMP <=> GDP. ATP + GMP <=> ADP + GDP (R00332, EC 2.7.4.8). Catalysed by guanylate kinase: 104802208, 104822316, 104824454.
Step 4: GDP <=> GTP. ATP + GDP <=> ADP + GTP (R00330, EC 2.7.4.6). Catalysed by nucleoside-diphosphate kinase: 104806438, 104818193, 104815110, 104816997, 104821505.

Reaction sequence 3
Step 1: IMP => N6-(1,2-Dicarboxyethyl)-AMP. GTP + IMP + L-Aspartate <=> GDP + Orthophosphate + N6-(1,2-Dicarboxyethyl)-AMP (R01135, EC 6.3.4.4). Catalysed by adenylosuccinate synthase: 104802297, 104818772.
Step 2: N6-(1,2-Dicarboxyethyl)-AMP => AMP. N6-(1,2-Dicarboxyethyl)-AMP <=> Fumarate + AMP (R01083, EC 4.3.2.2). Catalysed by adenylosuccinate lyase: 104806141.
Step 3: AMP <=> ADP. ATP + AMP <=> 2 ADP (R00127, EC 2.7.4.3). Catalysed by adenylate kinase: 104798951, 104807203, 104802376, 104811598, 104824241, 104823444, 104815399, 104825011; adenylate kinase: 104799485, 104814839.
Step 4: ADP <=> ATP. ATP + NDP <=> ADP + Nucleoside triphosphate (R00331, EC 2.7.4.6). Catalysed by nucleoside-diphosphate kinase: 104806438, 104818193, 104815110, 104816997, 104821505.

Reaction sequence 4
Step 1: ADP => dADP. dADP + Thioredoxin disulfide + H2O <=> Thioredoxin + ADP (R02017, EC 1.17.4.1). Catalysed by ribonucleoside-diphosphate reductase subunit M1: 104807732, 104824831; ribonucleoside-diphosphate reductase subunit M2: 104805326, 104822508, 104823984.
Step 2: dADP <=> dATP. ATP + dADP <=> ADP + dATP (R01137, EC 2.7.4.6). Catalysed by nucleoside-diphosphate kinase: 104806438, 104818193, 104815110, 104816997, 104821505.
Step 3: New starting compound: GDP => dGDP. dGDP + Thioredoxin disulfide + H2O <=> GDP + Thioredoxin (R02019, EC 1.17.4.1). Catalysed by ribonucleoside-diphosphate reductase subunit M1: 104807732, 104824831; ribonucleoside-diphosphate reductase subunit M2: 104805326, 104822508, 104823984.
Step 4: dGDP <=> dGTP. ATP + dGDP <=> ADP + dGTP (R01857, EC 2.7.4.6). Catalysed by nucleoside-diphosphate kinase: 104806438, 104818193, 104815110, 104816997, 104821505.
Step 5: New starting compound: CDP => dCDP. dCDP + Thioredoxin disulfide + H2O <=> Thioredoxin + CDP (R02024, EC 1.17.4.1). Catalysed by ribonucleoside-diphosphate reductase subunit M1: 104807732, 104824831; ribonucleoside-diphosphate reductase subunit M2: 104805326, 104822508, 104823984.
Step 6: dCDP => dCTP. ATP + dCDP <=> ADP + dCTP (R02326, EC 2.7.4.6). Catalysed by nucleoside-diphosphate kinase: 104806438, 104818193, 104815110, 104816997, 104821505.
Step 7: New starting compound: UDP => dUDP. dUDP + Thioredoxin disulfide + H2O <=> Thioredoxin + UDP (R02018, EC 1.17.4.1). Catalysed by ribonucleoside-diphosphate reductase subunit M1: 104807732, 104824831; ribonucleoside-diphosphate reductase subunit M2: 104805326, 104822508, 104823984.
Step 8: dUDP => dUTP. ATP + dUDP <=> ADP + dUTP (R02331, EC 2.7.4.6). Catalysed by nucleoside-diphosphate kinase: 104806438, 104818193, 104815110, 104816997, 104821505.

Reaction sequence 5 (genes listed for only part of it)
Step 1: AMP => IMP. AMP + H2O <=> IMP + Ammonia (R00181, EC 3.5.4.6). Catalysed by AMP deaminase: 104806610, 104823377, 104827048.
Step 2: IMP => Inosine. IMP + H2O <=> Inosine + Orthophosphate (R01126, EC 3.1.3.5). Catalysed by 5'/3'-nucleotidase: 104808540, 104812224, 104813948.
Step 3: From the substrate of step 1: AMP => Adenosine. AMP + H2O <=> Adenosine + Orthophosphate (R00183, EC 3.1.3.5). Catalysed by 5'/3'-nucleotidase: 104808540, 104812224, 104813948.
Step 4: Adenosine => Inosine. Reaction R01560. No gene is listed for this step.
Step 5: Inosine <=> Hypoxanthine. Reaction R01863. No gene is listed for this step.
Step 6: Hypoxanthine => Xanthine. Hypoxanthine + NAD+ + H2O <=> Xanthine + NADH + H+ (R01768, EC 1.17.1.4). Catalysed by xanthine dehydrogenase/oxidase: 104817905. Alternatively: Hypoxanthine + Oxygen + H2O <=> Xanthine + Hydrogen peroxide (R01769, EC 1.17.3.2). Catalysed by xanthine dehydrogenase/oxidase: 104817905.
Step 7: Xanthine => Urate. Xanthine + NAD+ + H2O <=> Urate + NADH + H+ (R02103, EC 1.17.1.4). Catalysed by xanthine dehydrogenase/oxidase: 104817905. Alternatively: Xanthine + H2O + Oxygen <=> Urate + Hydrogen peroxide (R02107, EC 1.17.3.2). Catalysed by xanthine dehydrogenase/oxidase: 104817905.

Reaction sequence 6 (genes listed for only part of it)
Step 1: Xanthine => Urate. Reaction R02103 (104817905), as in step 7 of reaction sequence 5. Alternatively: Reaction R02107 (104817905), as in step 7 of reaction sequence 5.
Step 2: Urate => 5-Hydroxyisourate. Urate + Oxygen + H2O <=> 5-Hydroxyisourate + Hydrogen peroxide (R02106, EC 1.7.3.3). Catalysed by urate oxidase: 104804947, 104801755, 104823771.
Step 3: 5-Hydroxyisourate => 5-Hydroxy-2-oxo-4-ureido-2,5-dihydro-1H-imidazole-5-carboxylate. 5-Hydroxyisourate + H2O <=> 5-Hydroxy-2-oxo-4-ureido-2,5-dihydro-1H-imidazole-5-carboxylate (R06601, EC 3.5.2.17). Catalysed by 5-hydroxyisourate hydrolase / 2-oxo-4-hydroxy-4-carboxy-5-ureidoimidazoline decarboxylase: 104799599.
Step 4: 5-Hydroxy-2-oxo-4-ureido-2,5-dihydro-1H-imidazole-5-carboxylate => (S)-Allantoin. 5-Hydroxy-2-oxo-4-ureido-2,5-dihydro-1H-imidazole-5-carboxylate <=> (S)-Allantoin + CO2 (R06604, EC 4.1.1.97). Catalysed by 5-hydroxyisourate hydrolase / 2-oxo-4-hydroxy-4-carboxy-5-ureidoimidazoline decarboxylase: 104799599.
Step 5: (S)-Allantoin <=> Allantoate. (S)-Allantoin + H2O <=> Allantoate (R02425, EC 3.5.2.5). Catalysed by allantoinase: 104806286, 104812854.
Step 6: Allantoate <=> Urea. Reaction R02422. No gene is listed for this step.

Further reactions
- GMP => Guanosine. GMP + H2O <=> Guanosine + Orthophosphate (R01227, EC 3.1.3.5). Catalysed by 5'/3'-nucleotidase: 104808540, 104812224, 104813948.
- D-Ribose 5-phosphate => 5-Phospho-alpha-D-ribose 1-diphosphate. ATP + D-Ribose 5-phosphate <=> AMP + 5-Phospho-alpha-D-ribose 1-diphosphate (R01049, EC 2.7.6.1). Catalysed by ribose-phosphate pyrophosphokinase: 104807082, 104812752, 104817170.
- 1-(5'-Phosphoribosyl)-5-amino-4-imidazolecarboxamide <=> 5-Amino-4-imidazolecarboxyamide. 1-(5'-Phosphoribosyl)-5-amino-4-imidazolecarboxamide + Diphosphate <=> 5-Amino-4-imidazolecarboxyamide + 5-Phospho-alpha-D-ribose 1-diphosphate (R04378, EC 2.4.2.7). Catalysed by adenine phosphoribosyltransferase: 104808414, 104800442, 104799234, 104804882, 104813702, 104815023, 104818612, 104825773.
- Hypoxanthine => IMP. IMP + Diphosphate <=> Hypoxanthine + 5-Phospho-alpha-D-ribose 1-diphosphate (R01132, EC 2.4.2.8). Catalysed by hypoxanthine phosphoribosyltransferase: 104800095.
- dAMP <=> dADP. ATP + dAMP <=> ADP + dADP (R01547, EC 2.7.4.3). Catalysed by adenylate kinase: 104798951, 104807203, 104802376, 104811598, 104824241, 104823444, 104815399, 104825011; adenylate kinase: 104799485, 104814839.
- dAMP <=> Deoxyadenosine. dAMP + H2O <=> Deoxyadenosine + Orthophosphate (R02088, EC 3.1.3.5, 3.1.3.89). Catalysed by 5'/3'-nucleotidase: 104808540, 104812224, 104813948; 5'-deoxynucleotidase: 104803526, 104800067, 104808481.
- Adenine => 8-Hydroxyadenine. Adenine + NAD+ + H2O <=> 8-Hydroxyadenine + NADH + H+ (R12987, EC 1.17.1.4). Catalysed by xanthine dehydrogenase/oxidase: 104817905.
- 8-Hydroxyadenine => 2,8-Dihydroxyadenine. 8-Hydroxyadenine + NAD+ + H2O <=> 2,8-Dihydroxyadenine + NADH + H+ (R12988, EC 1.17.1.4). Catalysed by xanthine dehydrogenase/oxidase: 104817905.
- 8-Hydroxyadenine => 2,8-Dihydroxyadenine. 8-Hydroxyadenine + H2O + Oxygen <=> 2,8-Dihydroxyadenine + Hydrogen peroxide (R12990, EC 1.17.3.2). Catalysed by xanthine dehydrogenase/oxidase: 104817905.
- Adenine => 8-Hydroxyadenine. Adenine + H2O + Oxygen <=> 8-Hydroxyadenine + Hydrogen peroxide (R12989, EC 1.17.3.2). Catalysed by xanthine dehydrogenase/oxidase: 104817905.
- AMP <=> Adenine. AMP + Diphosphate <=> Adenine + 5-Phospho-alpha-D-ribose 1-diphosphate (R00190, EC 2.4.2.7). Catalysed by adenine phosphoribosyltransferase: 104808414, 104800442, 104799234, 104804882, 104813702, 104815023, 104818612, 104825773.
- Adenosine <=> AMP. ATP + Adenosine <=> ADP + AMP (R00185, EC 2.7.1.20). Catalysed by adenosine kinase: 104826908, 104816341.
- Xanthine => Xanthosine 5'-phosphate. Xanthosine 5'-phosphate + Diphosphate <=> Xanthine + 5-Phospho-alpha-D-ribose 1-diphosphate (R02142, EC 2.4.2.8). Catalysed by hypoxanthine phosphoribosyltransferase: 104800095.
- Xanthosine 5'-phosphate => Xanthosine. Xanthosine 5'-phosphate + H2O <=> Xanthosine + Orthophosphate (R02719, EC 3.1.3.5). Catalysed by 5'/3'-nucleotidase: 104808540, 104812224, 104813948.
- Allantoate => (S)-Ureidoglycine. Allantoate + H2O <=> (S)-Ureidoglycine + Ammonia + CO2 (R02423, EC 3.5.3.9). Catalysed by allantoate deiminase: 104811816.
- (S)-Ureidoglycine => (S)-Ureidoglycolate. (S)-Ureidoglycine + H2O <=> (S)-Ureidoglycolate + Ammonia (R05554, EC 3.5.3.26). Catalysed by (S)-ureidoglycine aminohydrolase: 104807929.
- (S)-Ureidoglycolate <=> Ammonia + CO2 + Glyoxylate. (S)-Ureidoglycolate + H2O <=> Glyoxylate + 2 Ammonia + CO2 (R00469, EC 3.5.1.116). Catalysed by ureidoglycolate amidohydrolase: 104801094.
- Urea => HCO3- + Ammonia. Urea + 2 H2O <=> HCO3- + 2 Ammonia (R13420, EC 3.5.1.5). Catalysed by urease: 104807889.
- ADP => AMP. ADP + H2O <=> AMP + Orthophosphate (R00122, EC 3.6.1.5). Catalysed by apyrase: 104805162, 104824081; apyrase: 104802855, 104827259.
- P1,P4-Bis(5'-adenosyl)tetraphosphate => ATP. P1,P4-Bis(5'-adenosyl)tetraphosphate + H2O <=> ATP + AMP (R00184, EC 3.6.1.17). Catalysed by bis(5'-nucleosidyl)-tetraphosphatase: 104812672, 104814304.
- ATP => ADP. ATP + H2O <=> ADP + Orthophosphate (R00086, EC 3.6.1.15, 3.6.1.5). Catalysed by apyrase: 104805162, 104824081; nucleoside-triphosphatase: 104826441; apyrase: 104802855, 104827259.
- ATP => AMP. ATP + H2O <=> AMP + Diphosphate (R00087, EC 3.6.1.9). Catalysed by ectonucleotide pyrophosphatase/phosphodiesterase family member 1/3: 104814614.
- Guanine => GMP. GMP + Diphosphate <=> Guanine + 5-Phospho-alpha-D-ribose 1-diphosphate (R01229, EC 2.4.2.8). Catalysed by hypoxanthine phosphoribosyltransferase: 104800095.
- GDP => GMP. GDP + H2O <=> GMP + Orthophosphate (R00328, EC 3.6.1.5). Catalysed by apyrase: 104805162, 104824081; apyrase: 104802855, 104827259.
- dGTP => dGMP. dGTP + H2O <=> dGMP + Diphosphate (R01855, EC 3.6.1.-). Catalysed by XTP/dITP diphosphohydrolase: 104808728.
- dGMP <=> Deoxyguanosine. dGMP + H2O <=> Deoxyguanosine + Orthophosphate (R01968, EC 3.1.3.5, 3.1.3.89). Catalysed by 5'/3'-nucleotidase: 104808540, 104812224, 104813948; 5'-deoxynucleotidase: 104803526, 104800067, 104808481.
- dGMP <=> dGDP. ATP + dGMP <=> ADP + dGDP (R02090, EC 2.7.4.8). Catalysed by guanylate kinase: 104802208, 104822316, 104824454.
- N6-Succino-2-amino-2'-deoxyadenylate => dZMP. N6-Succino-2-amino-2'-deoxyadenylate <=> dZMP + Fumarate (R12851, EC 4.3.2.2). Catalysed by adenylosuccinate lyase: 104806141.
- dZMP => dZDP. dZMP + ATP <=> dZDP + ADP (R12852, EC 2.7.4.8). Catalysed by guanylate kinase: 104802208, 104822316, 104824454.
- dZDP => dZTP. dZDP + ATP <=> dZTP + ADP (R12853, EC 2.7.4.6). Catalysed by nucleoside-diphosphate kinase: 104806438, 104818193, 104815110, 104816997, 104821505.
- GTP => GDP. GTP + H2O <=> GDP + Orthophosphate (R00335, EC 3.6.1.5). Catalysed by apyrase: 104805162, 104824081; apyrase: 104802855, 104827259.
- GTP => GMP. GTP + H2O <=> GMP + Diphosphate (R00426, EC 3.6.1.9). Catalysed by ectonucleotide pyrophosphatase/phosphodiesterase family member 1/3: 104814614.
- GTP => Guanosine 3'-diphosphate 5'-triphosphate. ATP + GTP <=> AMP + Guanosine 3'-diphosphate 5'-triphosphate (R00429, EC 2.7.6.5). Catalysed by GTP pyrophosphokinase: 104810369, 104824719, 104815622, 104801287.
- GTP => 3',5'-Cyclic GMP. GTP <=> 3',5'-Cyclic GMP + Diphosphate (R00434, EC 4.6.1.2). Catalysed by phytosulfokine receptor 1: 104805125.
- GTP => P1,P4-Bis(5'-guanosyl) tetraphosphate. P1,P4-Bis(5'-guanosyl) tetraphosphate + H2O <=> GTP + GMP (R01232, EC 3.6.1.17). Catalysed by bis(5'-nucleosidyl)-tetraphosphatase: 104812672, 104814304.
- P1,P3-Bis(5'-adenosyl) triphosphate => ADP. P1,P3-Bis(5'-adenosyl) triphosphate + H2O <=> ADP + AMP (R00187, EC 3.6.1.29). Catalysed by bis(5'-adenosyl)-triphosphatase: 104823773.
- ITP => IDP. ITP + H2O <=> IDP + Orthophosphate (R00719, EC 3.6.1.5). Catalysed by apyrase: 104805162, 104824081; apyrase: 104802855, 104827259.
- IDP <=> ITP. ATP + IDP <=> ADP + ITP (R00722, EC 2.7.4.6). Catalysed by nucleoside-diphosphate kinase: 104806438, 104818193, 104815110, 104816997, 104821505.
- ITP => IMP. ITP + H2O <=> IMP + Diphosphate (R00720, EC 3.6.1.66). Catalysed by XTP/dITP diphosphohydrolase: 104808728.
- IDP => IMP. IDP + H2O <=> IMP + Orthophosphate (R00961, EC 3.6.1.5). Catalysed by apyrase: 104805162, 104824081; apyrase: 104802855, 104827259.
- ADP-ribose => D-Ribose 5-phosphate. ADP-ribose + H2O <=> AMP + D-Ribose 5-phosphate (R01054, EC 3.6.1.13, 3.6.1.53). Catalysed by manganese-dependent ADP-ribose/CDP-alcohol diphosphatase: 104824991; ADP-ribose/FAD diphosphatase: 104802583, 104824477; ADP-ribose/NAD+ diphosphatase: 104808843, 104811665, 104812798, 104815367.
- ADP-ribose => alpha-D-Ribose 1-phosphate. ADP-ribose + H2O <=> alpha-D-Ribose 1-phosphate + AMP (R01885, EC 3.6.1.21). Catalysed by ADP-sugar diphosphatase: 104806355.
- alpha-D-Ribose 1-phosphate <=> D-Ribose 5-phosphate (R01057, EC 5.4.2.2). Catalysed by phosphoglucomutase: 104811497, 104822997.
- P1,P4-Bis(5'-xanthosyl) tetraphosphate => XTP. P1,P4-Bis(5'-xanthosyl) tetraphosphate + H2O <=> XTP + Xanthosine 5'-phosphate (R02805, EC 3.6.1.17). Catalysed by bis(5'-nucleosidyl)-tetraphosphatase: 104812672, 104814304.
- XTP => Xanthosine 5'-phosphate. XTP + H2O <=> Xanthosine 5'-phosphate + Diphosphate (R02720, EC 3.6.1.66). Catalysed by XTP/dITP diphosphohydrolase: 104808728.
- dIDP <=> dITP. ATP + dIDP <=> ADP + dITP (R03530, EC 2.7.4.6). Catalysed by nucleoside-diphosphate kinase: 104806438, 104818193, 104815110, 104816997, 104821505.
- dITP => 2'-Deoxyinosine 5'-phosphate. dITP + H2O <=> 2'-Deoxyinosine 5'-phosphate + Diphosphate (R03531, EC 3.6.1.66). Catalysed by XTP/dITP diphosphohydrolase: 104808728.
- 3'-AMP => Adenosine. 3'-AMP + H2O <=> Adenosine + Orthophosphate (R01562, EC 3.1.3.6). Catalysed by 5'/3'-nucleotidase: 104808540, 104812224, 104813948.
- Guanosine 3'-phosphate => Guanosine. Guanosine 3'-phosphate + H2O <=> Guanosine + Orthophosphate (R02148, EC 3.1.3.6). Catalysed by 5'/3'-nucleotidase: 104808540, 104812224, 104813948.
- Sulfate => Adenylyl sulfate. ATP + Sulfate <=> Diphosphate + Adenylyl sulfate (R00529, EC 2.7.7.4). Catalysed by 3'-phosphoadenosine 5'-phosphosulfate synthase: 104808578, 104805012, 104804720, 104801107, 104811388.
- Adenylyl sulfate => 3'-Phosphoadenylyl sulfate. ATP + Adenylyl sulfate <=> ADP + 3'-Phosphoadenylyl sulfate (R00509, EC 2.7.1.25). Catalysed by adenylylsulfate kinase: 104807216, 104819529, 104820774, 104824878, 104821201; 3'-phosphoadenosine 5'-phosphosulfate synthase: 104808578, 104805012, 104804720, 104801107, 104811388.

Compounds on the reference map, across all species
ATP; ADP; CO2; Ammonia; AMP; GDP; Glycine; DNA; GTP; RNA; Glyoxylate; 3'-Phosphoadenylyl sulfate; Adenosine 3',5'-bisphosphate; Sulfate; L-Glutamine; ITP; Urea; IDP; D-Ribose 5-phosphate; 5-Phospho-alpha-D-ribose 1-diphosphate; IMP; dATP; GMP; Adenine; Carbamoyl phosphate; dADP; Oxalate; Adenosine; Adenylyl sulfate; Guanine; Hypoxanthine; dGTP; HCO3-; Inosine; ADP-ribose; Deoxyguanosine; dAMP; dGDP; dGMP; Urate; Xanthine; Guanosine; Allantoate; Deoxyadenosine; 3',5'-Cyclic AMP; (S)-Ureidoglycolate; alpha-D-Ribose 1-phosphate; Xanthosine 5'-phosphate; XTP; Oxalureate; 3',5'-Cyclic GMP; Guanosine 3',5'-bis(diphosphate); P1,P4-Bis(5'-adenosyl)tetraphosphate; P1,P4-Bis(5'-guanosyl) tetraphosphate; dIDP; dITP; 3'-AMP; Oxamate; Xanthosine; (S)-Ureidoglycine; (R)(-)-Allantoin; (S)-Allantoin; 2',3'-Cyclic AMP; N-Formiminoglycine; 5-Phosphoribosylamine; Aminoimidazole ribotide; Adenosine tetraphosphate; Inosine 5'-tetraphosphate; N6-(1,2-Dicarboxyethyl)-AMP; 5'-Phosphoribosylglycinamide; 5-Amino-4-imidazolecarboxyamide; 5'-Phosphoribosyl-N-formylglycinamide; P1,P4-Bis(5'-xanthosyl) tetraphosphate; Guanosine 3'-diphosphate 5'-triphosphate; 2-(Formamido)-N1-(5'-phosphoribosyl)acetamidine; 1-(5'-Phosphoribosyl)-5-amino-4-imidazolecarboxamide; 1-(5'-Phosphoribosyl)-5-formamido-4-imidazolecarboxamide; 1-(5-Phospho-D-ribosyl)-5-amino-4-imidazolecarboxylate; 1-(5'-Phosphoribosyl)-5-amino-4-(N-succinocarboxamide)-imidazole; 5-Aminoimidazole; Deoxyinosine; Urate-3-ribonucleoside; 5-Ureido-4-imidazole carboxylate; 5-Amino-4-imidazole carboxylate; Acetyl adenylate; Guanosine 3'-phosphate; 2',3'-Cyclic GMP; Imidazolone; 2'-Deoxyinosine 5'-phosphate; P1,P3-Bis(5'-adenosyl) triphosphate; 5'-Benzoylphosphoadenosine; 5'-Butyrylphosphoinosine; 5-Hydroxyisourate; 5-Hydroxy-2-oxo-4-ureido-2,5-dihydro-1H-imidazole-5-carboxylate; 5-Carboxyamino-1-(5-phospho-D-ribosyl)imidazole; N6-Succino-2-amino-2'-deoxyadenylate; dZMP; dZDP; dZTP; 8-Hydroxyadenine; 2,8-Dihydroxyadenine

Name of this pathway: Purine metabolism - Tarenaya hassleriana (spider flower)
KEGG pathway thj00230
Class: Metabolism > Nucleotide metabolism

Modules complete in this genome
- De novo purine biosynthesis, PRPP + glutamine => IMP (M00048)
- Adenine ribonucleotide biosynthesis, IMP => ADP,ATP (M00049)
- Guanine ribonucleotide biosynthesis, IMP => GDP,GTP (M00050)
- Deoxyribonucleotide biosynthesis, ADP/GDP/CDP/UDP => dATP/dGTP/dCTP/dUTP (M00053)
- PRPP biosynthesis, ribose-5P => PRPP (M00005)

Related pathways
- Pentose phosphate pathway; Arginine biosynthesis; Alanine, aspartate and glutamate metabolism; Glycine, serine and threonine metabolism; Histidine metabolism; Glyoxylate and dicarboxylate metabolism; Thiamine metabolism; Riboflavin metabolism; Folate biosynthesis
